A KEGG organism pathway
Organism: Mus caroli (Ryukyu mouse) (Eukaryotes > Animals > Mammals > Rodents)
The steps and any description are KEGG's general ones. This genome's genes are matched to them by orthology.

## Interactions and regulation (reference wiring, genes placed by orthology)
Key: -> activation, -| inhibition, => induced expression, =| repressed expression, --- binding, -+- dissociation, ..> indirect effect, -/- lost interaction, ... state change.
1-Acyl-sn-glycerol 3-phosphate -> Lpar1 group (Lpar1, Lpar2, Lpar4, Lpar5)
Lpar1 group -> Gna12/Gna13
Gna12/Gna13 -> Arhgef1/Arhgef12
Arhgef1/Arhgef12 -> Rhoa/110292411 [RHOA]
Rhoa/110292411 [RHOA] -> Rock1/Rock2; Diaph1/Diaph2
Rhoa/110292411 [RHOA] -| Rac1/Rac2/Rac3
Rac1/Rac2/Rac3 -> Iqgap1/Iqgap3/Iqgap2; Baiap2; Pak1 group (Pak1, Pak2, Pak3, Pak4, Pak5, Pak6)
Rac1/Rac2/Rac3 -| the complex of Abi2 + Nckap1/Nckap1l + Cyfip2/Cyfip1
Pak1 group phosphorylates Arhgef6/Arhgef7 and Limk1/Limk2
Pak1 group -| Mylk4 group (Mylk4, Mylk2, Mylk3, Mylk) (phosphorylation)
Arhgef6/Arhgef7 -> Git1; Rac1/Rac2/Rac3
Arhgef6/Arhgef7 -| Arhgef1/Arhgef12
Git1 -| Pxn
Mylk4 group phosphorylates Myl2 group (Myl2, Myl7, Myl9, Myl10, Myl12b, Myl11, 110312338 [MYL12])
Limk1/Limk2 -| Cfl1/Cfl2 (phosphorylation)
the complex of Abi2 + Nckap1/Nckap1l + Cyfip2/Cyfip1 -| the complex of Wasf1 + Brk1
the complex of Wasf1 + Brk1 -> Actr2 group (Actr2, Actr3, Arpc1b, Arpc1a, Arpc2, Arpc3, Arpc4, Arpc5l, Arpc5)
Baiap2 -> Wasf2
Wasf2 -> Actr2 group
Rock1/Rock2 -> Myl2 group
Rock1/Rock2 phosphorylates Slc9a1, Pip5k1a group (Pip5k1a, Pip5k1b, Pip5k1c, Pip4k2b, Pip4k2a, Pip4k2c, Pikfyve) and Limk1/Limk2
Rock1/Rock2 -| Ppp1ca group (Ppp1ca, Ppp1cb, Ppp1cc, Ppp1r12a, Ppp1r12b, Ppp1r12c, 110288037 [PPP1C]) (phosphorylation)
Pip5k1a group is linked to Vcl and Actn4/Actn1 via 1-Phosphatidyl-D-myo-inositol 4,5-bisphosphate/1-Phosphatidyl-1D-myo-inositol 3,4-bisphosphate
Slc9a1 -> Ezr/Rdx/Msn
Ppp1ca group -| Myl2 group (dephosphorylation)
Diaph1/Diaph2 -> Pfn4 group (Pfn4, Pfn3, Pfn2, Pfn1, 115030076 [PFN])
Cxcl12 -> Cxcr4
Cxcr4 -> Gna12/Gna13
F2 -> F2r
F2r -> Gna12/Gna13
Ins/110286053 [INS] -> Insrr group (Insrr, Egfr, Fgfr1, Fgfr2, Fgfr3, Fgfr4, Pdgfra, Pdgfrb)
Insrr group -> Sos2/Sos1
Sos2/Sos1 -> Hras group (Hras, Kras, Nras, Rras, Rras2, Mras)
Hras group -> Araf group (Araf, Braf, Raf1, Mos); Pik3ca group (Pik3ca, Pik3cd, Pik3cb, Pik3r1, Pik3r2, Pik3r3); Arhgef6
Araf group phosphorylates Map2k1/Map2k2
Map2k1/Map2k2 phosphorylates Mapk3/Mapk1
Mapk3/Mapk1 -| Rock1/Rock2 (phosphorylation)
Arhgef6 -> Rac1/Rac2/Rac3
Egf group (Egf, Fgf1, Fgf2, Fgf20, Fgf5, Fgf8, Fgf16, Fgf18, Fgf17, Fgf22, Fgf9, Fgf7, Fgf6, Fgf4, Fgf3, Fgf10, Fgf19, Fgf21, Fgf23, Pdgfa, Pdgfb, Pdgfc, Pdgfd) -> Insrr group
Fn1 -> Itga1 group (Itga1, Itga2, Itga2b, Itga3, Itga4, Itga5, Itga6, Itga7, Itga8, Itga9, Itga10, Itga11, Itgav, Itgal, Itgam, Itgad, Itgae, Itgb1, Itgb2, Itgb3, Itgb4, Itgb5, Itgb6, Itgb7, Itgb8, 110298506 [ITGAX], 110311769 [ITGB2])
Itga1 group -> Src; the complex of Crk/Crkl + Bcar1 + Ptk2
Src phosphorylates Arhgap35
Arhgap35 -| Rhoa/110292411 [RHOA]
the complex of Crk/Crkl + Bcar1 + Ptk2 -> Dock1
Dock1 -> Rac1/Rac2/Rac3
Acetylcholine -> Bdkrb1 group (Bdkrb1, Bdkrb2, Chrm1, Chrm2, Chrm3, Chrm4, Chrm5)
Bdkrb1 group -> Gng14/Gng12
Gng14/Gng12 -> Fgd1/Fgd3; Pak1 group
Fgd1/Fgd3 -> Cdc42
Cdc42 -> Pak1 group; Iqgap1/Iqgap3/Iqgap2; Diaph3; Wasl
Diaph3 -> Baiap2
Baiap2 -> Enah
Wasl -> Actr2 group
110311183 [KNG] -> Bdkrb1 group
C5 group (C5, C6, C7, C8a, C8b, C8g, C9) -> Akt2/Akt3/Akt1
Akt2/Akt3/Akt1 -> Rgcc (phosphorylation)
Rgcc -> Rhoa/110292411 [RHOA]
Vav2 group (Vav2, Vav1, Vav3, Tiam1) is linked to Pik3ca group via Phosphatidylinositol-3,4,5-trisphosphate
Vav2 group -> Rac1/Rac2/Rac3
Apc/Apc2 -> Spata13/Arhgef4
Spata13/Arhgef4 -> Rac1/Rac2/Rac3
Actg1/Actb --- Actr2 group
Actg1/Actb --- Cfl1/Cfl2; Pfn4 group; Tmsb4x
Ssh2/Ssh3/Ssh1 dephosphorylates Cfl1/Cfl2
Myh14 group (Myh14, Myh10, Myh9, Myh11) --- Actg1/Actb; Myl2 group
Vcl is linked to Pip5k1a group via 1-Phosphatidyl-D-myo-inositol 4,5-bisphosphate/1-Phosphatidyl-1D-myo-inositol 3,4-bisphosphate
Pip5k1a group -| Scin/Gsn

## Genes
Lpar1 (110292580): lysophosphatidic acid receptor 1 isoform X1 [K04289]
Lpar2 (110300387): lysophosphatidic acid receptor 2 [K04291]
Lpar4 (110287196): lysophosphatidic acid receptor 4 [K04275]
Lpar5 (110297038): lysophosphatidic acid receptor 5 [K08390]
Cxcl12 (110296032): stromal cell-derived factor 1 isoform X2 [K10031]
Cxcr4 (110299256): C-X-C chemokine receptor type 4 isoform X1 [K04189]
F2 (110311945): prothrombin [K01313; EC 3.4.21.5]
F2r (110308051): proteinase-activated receptor 1 [K03914]
Ins (110299132): insulin [K04526]
110286053: insulin [K04526]
Egf (110291005): pro-epidermal growth factor isoform X1 [K04357]
Fgf1 (110284837): fibroblast growth factor 1 isoform X1 [K18496]
Fgf2 (110291557): fibroblast growth factor 2 [K18497]
Fgf20 (110300580): fibroblast growth factor 20 [K04358]
Fgf5 (110295342): fibroblast growth factor 5 isoform X1 [K04358]
Fgf8 (110285629): fibroblast growth factor 8 isoform X1 [K04358]
Fgf16 (110287226): fibroblast growth factor 16 [K04358]
Fgf18 (110305760): fibroblast growth factor 18 [K04358]
Fgf17 (110308847): fibroblast growth factor 17 isoform X1 [K04358]
Fgf22 (110303818): fibroblast growth factor 22 isoform X1 [K04358]
Fgf9 (110309422): fibroblast growth factor 9 [K04358]
Fgf7 (110289950): fibroblast growth factor 7 [K04358]
Fgf6 (110296943): fibroblast growth factor 6 [K04358]
Fgf4 (110299316): fibroblast growth factor 4 [K04358]
Fgf3 (110299386): fibroblast growth factor 3 [K04358]
Fgf10 (110308330): fibroblast growth factor 10 [K04358]
Fgf19 (110299450): fibroblast growth factor 19 [K22603]
Fgf21 (110299358): fibroblast growth factor 21 [K22429]
Fgf23 (110297028): fibroblast growth factor 23 [K22428]
Pdgfa (110294651): platelet-derived growth factor subunit A isoform X1 [K04359]
Pdgfb (110310626): platelet-derived growth factor subunit B isoform X1 [K17386]
Pdgfc (110290924): platelet-derived growth factor C [K05450]
Pdgfd (110301590): platelet-derived growth factor D isoform X2 [K05450]
Insrr (110290874): insulin receptor-related protein [K05086; EC 2.7.10.1]
Egfr (110304228): epidermal growth factor receptor isoform X1 [K04361; EC 2.7.10.1]
Fgfr1 (110299550): fibroblast growth factor receptor 1 isoform X2 [K04362; EC 2.7.10.1]
Fgfr2 (110299396): fibroblast growth factor receptor 2 isoform X1 [K05093; EC 2.7.10.1]
Fgfr3 (110293909): fibroblast growth factor receptor 3 isoform X8 [K05094; EC 2.7.10.1]
Fgfr4 (110307648): fibroblast growth factor receptor 4 isoform X1 [K05095; EC 2.7.10.1]
Pdgfra (110295292): platelet-derived growth factor receptor alpha [K04363; EC 2.7.10.1]
Pdgfrb (110284880): platelet-derived growth factor receptor beta isoform X2 [K05089; EC 2.7.10.1]
Fn1 (110283623): fibronectin isoform X1 [K05717]
Itga1 (110307562): integrin alpha-1 [K06480]
Itga2 (110308074): integrin alpha-2 isoform X2 [K06481]
Itga2b (110304761): integrin alpha-IIb [K06476]
Itga3 (110304308): integrin alpha-3 [K06482]
Itga4 (110289008): integrin alpha-4 [K06483]
Itga5 (110310456): integrin alpha-5 [K06484]
Itga6 (110285509): integrin alpha-6 isoform X2 [K06485]
Itga7 (110302898): integrin alpha-7 isoform X1 [K06583]
Itga8 (110289369): integrin alpha-8 [K06584]
Itga9 (110301527): integrin alpha-9 [K06585]
Itga10 (110291521): integrin alpha-10 isoform X1 [K06586]
Itga11 (110301610): integrin alpha-11 [K06587]
Itgav (110311058): integrin alpha-V isoform X1 [K06487]
Itgal (110299482): integrin alpha-L isoform X1 [K05718]
Itgam (110298307): integrin alpha-M isoform X2 [K06461]
110298506: integrin alpha-X isoform X1 [K06462]
Itgad (110297916): integrin alpha-D [K06594]
Itgae (110304940): integrin alpha-E [K06524]
Itgb1 (110299930): integrin beta-1 isoform X2 [K05719]
110311769: integrin beta-2-like protein [K06464]
Itgb2 (110303281): integrin beta-2 [K06464]
Itgb3 (110305072): integrin beta-3 [K06493]
Itgb4 (110304271): integrin beta-4 isoform X2 [K06525]
Itgb5 (110311493): integrin beta-5 [K06588]
Itgb6 (110289784): integrin beta-6 [K06589]
Itgb7 (110310547): integrin beta-7 [K06590]
Itgb8 (110307232): integrin beta-8 [K06591]
110311183: kininogen-1 isoform X1 [K03898]
Bdkrb1 (110307526): B1 bradykinin receptor [K03915]
Bdkrb2 (110307378): B2 bradykinin receptor [K03916]
Chrm1 (110285542): muscarinic acetylcholine receptor M1 [K04129]
Chrm2 (110296617): muscarinic acetylcholine receptor M2 [K04130]
Chrm3 (110308311): muscarinic acetylcholine receptor M3 [K04131]
Chrm4 (110288551): muscarinic acetylcholine receptor M4 isoform X2 [K04132]
Chrm5 (110289866): muscarinic acetylcholine receptor M5 [K04133]
C5 (110285518): complement C5 [K03994]
C6 (110310600): complement component C6 [K03995]
C7 (110310957): complement component C7 [K03996]
C8a (110292511): complement component C8 alpha chain isoform X1 [K03997]
C8b (110292205): complement component C8 beta chain isoform X2 [K03998]
C8g (110284736): complement component C8 gamma chain [K03999]
C9 (110310523): complement component C9 [K04000]
Gna12 (110295092): guanine nucleotide-binding protein subunit alpha-12 [K04346]
Gna13 (110304818): guanine nucleotide-binding protein subunit alpha-13 isoform X1 [K04639]
Gng14 (110300627): putative guanine nucleotide-binding protein G(I)/G(S)/G(O) subunit gamma-14 [K04347]
Gng12 (110296551): guanine nucleotide-binding protein G(I)/G(S)/G(O) subunit gamma-12 [K04347]
Fgd1 (110286658): FYVE, RhoGEF and PH domain-containing protein 1 [K05720]
Fgd3 (110308185): FYVE, RhoGEF and PH domain-containing protein 3 [K05722]
Ptk2 (110310271): focal adhesion kinase 1 isoform X6 [K05725; EC 2.7.10.2]
Bcar1 (110299902): breast cancer anti-estrogen resistance protein 1 isoform X2 [K05726]
Crk (110305233): adapter molecule crk isoform X1 [K04438]
Crkl (110311596): crk-like protein [K04438]
Dock1 (110298899): dedicator of cytokinesis protein 1 [K13708]
Src (110310031): proto-oncogene tyrosine-protein kinase Src isoform X1 [K05704; EC 2.7.10.2]
Sos2 (110306968): son of sevenless homolog 2 isoform X1 [K03099]
Sos1 (110312423): son of sevenless homolog 1 [K03099]
Hras (110297313): GTPase HRas isoform X2 [K02833]
Kras (110296194): GTPase KRas isoform X1 [K07827]
Nras (110290873): GTPase NRas [K07828]
Rras (110298333): ras-related protein R-Ras [K07829]
Rras2 (110297889): ras-related protein R-Ras2 [K07830]
Mras (110300983): ras-related protein M-Ras isoform X1 [K07831]
Arhgef6 (110286540): rho guanine nucleotide exchange factor 6 isoform X1 [K05729]
Pik3ca (110290798): phosphatidylinositol 4,5-bisphosphate 3-kinase catalytic subunit alpha isoform [K00922; EC 2.7.1.153]
Pik3cd (110292183): phosphatidylinositol 4,5-bisphosphate 3-kinase catalytic subunit delta isoform isoform X1 [K00922; EC 2.7.1.153]
Pik3cb (110301355): phosphatidylinositol 4,5-bisphosphate 3-kinase catalytic subunit beta isoform [K00922; EC 2.7.1.153]
Pik3r1 (110308009): phosphatidylinositol 3-kinase regulatory subunit alpha isoform X1 [K02649]
Pik3r2 (110299855): phosphatidylinositol 3-kinase regulatory subunit beta isoform X1 [K02649]
Pik3r3 (110292624): phosphatidylinositol 3-kinase regulatory subunit gamma [K02649]
Vav2 (110310431): guanine nucleotide exchange factor VAV2 isoform X2 [K05730]
Vav1 (110312346): proto-oncogene vav isoform X1 [K05730]
Vav3 (110290661): guanine nucleotide exchange factor VAV3 isoform X1 [K05730]
Tiam1 (110311394): T-lymphoma invasion and metastasis-inducing protein 1 isoform X1 [K05731]
Araf (110287540): serine/threonine-protein kinase A-Raf isoform X1 [K08845; EC 2.7.11.1]
Braf (110295945): serine/threonine-protein kinase B-raf isoform X5 [K04365; EC 2.7.11.1]
Raf1 (110296919): RAF proto-oncogene serine/threonine-protein kinase isoform X1 [K04366; EC 2.7.11.1]
Mos (110293761): proto-oncogene serine/threonine-protein kinase mos [K04367; EC 2.7.11.1]
Map2k1 (110301502): dual specificity mitogen-activated protein kinase kinase 1 [K04368; EC 2.7.12.2]
Map2k2 (110303196): dual specificity mitogen-activated protein kinase kinase 2 isoform X1 [K04369; EC 2.7.12.2]
Mapk3 (110297836): mitogen-activated protein kinase 3 [K04371; EC 2.7.11.24]
Mapk1 (110311382): mitogen-activated protein kinase 1 [K04371; EC 2.7.11.24]
Akt2 (110297609): RAC-beta serine/threonine-protein kinase [K04456; EC 2.7.11.1]
Akt3 (110294471): RAC-gamma serine/threonine-protein kinase isoform X1 [K04456; EC 2.7.11.1]
Akt1 (110307022): RAC-alpha serine/threonine-protein kinase isoform X1 [K04456; EC 2.7.11.1]
Rgcc (110309425): regulator of cell cycle RGCC [K26108]
Arhgef1 (110297443): rho guanine nucleotide exchange factor 1 isoform X3 [K12330]
Arhgef12 (110301221): rho guanine nucleotide exchange factor 12 isoform X2 [K07532]
Arhgap35 (110297432): rho GTPase-activating protein 35 [K05732]
110292411: transforming protein RhoA [K04513]
Rhoa (110302438): transforming protein RhoA [K04513]
Rac1 (110293965): ras-related C3 botulinum toxin substrate 1 [K04392]
Rac2 (110310226): ras-related C3 botulinum toxin substrate 2 [K07860]
Rac3 (110305163): ras-related C3 botulinum toxin substrate 3 isoform X1 [K07861]
Cdc42 (110292517): cell division control protein 42 homolog isoform X1 [K04393]
Pak1 (110298300): serine/threonine-protein kinase PAK 1 [K04409; EC 2.7.11.1]
Pak2 (110311434): serine/threonine-protein kinase PAK 2 [K04410; EC 2.7.11.1]
Pak3 (110286479): serine/threonine-protein kinase PAK 3 isoform X3 [K05733; EC 2.7.11.1]
Pak4 (110297818): serine/threonine-protein kinase PAK 4 [K05734; EC 2.7.11.1]
Pak5 (110289454): serine/threonine-protein kinase PAK 5 [K05736; EC 2.7.11.1]
Pak6 (110288173): serine/threonine-protein kinase PAK 6 [K05735; EC 2.7.11.1]
Arhgef7 (110300086): rho guanine nucleotide exchange factor 7 [K13710]
Git1 (110304344): ARF GTPase-activating protein GIT1 isoform X1 [K05737]
Rock1 (110284478): rho-associated protein kinase 1 isoform X1 [K04514; EC 2.7.11.39]
Rock2 (110306686): rho-associated protein kinase 2 isoform X2 [K17388; EC 2.7.11.39]
Mylk4 (110308670): myosin light chain kinase, smooth muscle isoform X1 [K00907; EC 2.7.11.18]
Mylk2 (110290127): myosin light chain kinase 2, skeletal/cardiac muscle isoform X1 [K00907; EC 2.7.11.18]
Mylk3 (110300419): myosin light chain kinase 3 isoform X1 [K00907; EC 2.7.11.18]
Mylk (110311174): myosin light chain kinase, smooth muscle [K00907; EC 2.7.11.18]
Ppp1ca (110285541): serine/threonine-protein phosphatase PP1-alpha catalytic subunit [K06269; EC 3.1.3.16]
Ppp1cb (110294013): serine/threonine-protein phosphatase PP1-beta catalytic subunit [K06269; EC 3.1.3.16]
Ppp1cc (110294931): serine/threonine-protein phosphatase PP1-gamma catalytic subunit [K06269; EC 3.1.3.16]
110288037: serine/threonine-protein phosphatase PP1-gamma catalytic subunit-like [K06269; EC 3.1.3.16]
Ppp1r12a (110302933): protein phosphatase 1 regulatory subunit 12A isoform X4 [K06270]
Ppp1r12b (110293509): protein phosphatase 1 regulatory subunit 12B isoform X4 [K12329]
Ppp1r12c (110297840): protein phosphatase 1 regulatory subunit 12C isoform X1 [K17457]
Myl2 (110294798): myosin regulatory light chain 2, ventricular/cardiac muscle isoform isoform X1 [K10351]
Myl7 (110305591): myosin regulatory light chain 2, atrial isoform [K12754]
Myl9 (110285279): myosin regulatory light polypeptide 9 [K12755]
Myl10 (110295174): myosin regulatory light chain 10 [K12756]
110312338: myosin regulatory light chain RLC-A isoform X1 [K12757]
Myl12b (110312339): myosin regulatory light chain 12B [K12757]
Myl11 (110297590): myosin regulatory light chain 2, skeletal muscle isoform isoform X1 [K12758]
Myh14 (110297781): myosin-14 isoform X1 [K10352]
Myh10 (110304509): myosin-10 [K10352]
Myh9 (110310114): myosin-9 [K10352]
Myh11 (110311849): myosin-11 isoform X2 [K10352]
Diaph1 (110284518): protein diaphanous homolog 1 isoform X1 [K05740]
Diaph2 (110286471): protein diaphanous homolog 2 isoform X1 [K05741]
Slc9a1 (110292287): sodium/hydrogen exchanger 1 isoform X1 [K05742]
Pip5k1a (110291192): phosphatidylinositol 4-phosphate 5-kinase type-1 alpha isoform X1 [K00889; EC 2.7.1.68]
Pip5k1b (110285491): phosphatidylinositol 4-phosphate 5-kinase type-1 beta [K00889; EC 2.7.1.68]
Pip5k1c (110302948): phosphatidylinositol 4-phosphate 5-kinase type-1 gamma isoform X2 [K00889; EC 2.7.1.68]
Pip4k2b (110305410): phosphatidylinositol 5-phosphate 4-kinase type-2 beta isoform X1 [K00920; EC 2.7.1.149]
Pip4k2a (110285089): phosphatidylinositol 5-phosphate 4-kinase type-2 alpha isoform X1 [K00920; EC 2.7.1.149]
Pip4k2c (110302794): phosphatidylinositol 5-phosphate 4-kinase type-2 gamma isoform X1 [K00920; EC 2.7.1.149]
Pikfyve (110293039): 1-phosphatidylinositol 3-phosphate 5-kinase isoform X3 [K00921; EC 2.7.1.150]
Limk1 (110294671): LIM domain kinase 1 isoform X1 [K05743; EC 2.7.11.1]
Limk2 (110304738): LIM domain kinase 2 isoform X1 [K05744; EC 2.7.11.1]
Diaph3 (110309434): protein diaphanous homolog 3 isoform X2 [K05745]
Baiap2 (110304964): brain-specific angiogenesis inhibitor 1-associated protein 2 isoform X1 [K05627]
Enah (110291342): protein enabled homolog isoform X2 [K05746]
Wasl (110296116): neural Wiskott-Aldrich syndrome protein isoform X1 [K23612]
Wasf2 (110292514): wiskott-Aldrich syndrome protein family member 2 [K05748]
Cyfip2 (110304334): cytoplasmic FMR1-interacting protein 2 isoform X1 [K05749]
Cyfip1 (110297607): cytoplasmic FMR1-interacting protein 1 isoform X2 [K05749]
Nckap1 (110309310): nck-associated protein 1 isoform X3 [K05750]
Nckap1l (110310183): nck-associated protein 1-like [K05750]
Abi2 (110289993): abl interactor 2 isoform X7 [K05751]
Brk1 (110296220): protein BRICK1 [K05752]
Wasf1 (110303189): wiskott-Aldrich syndrome protein family member 1 isoform X1 [K05753]
Actr2 (110305500): actin-related protein 2 isoform X2 [K17260]
Actr3 (110290273): actin-related protein 3 [K18584]
Arpc1b (110294128): actin-related protein 2/3 complex subunit 1B [K05757]
Arpc1a (110294284): actin-related protein 2/3 complex subunit 1A [K05757]
Arpc2 (110290663): actin-related protein 2/3 complex subunit 2 [K05758]
Arpc3 (110294933): actin-related protein 2/3 complex subunit 3 [K05756]
Arpc4 (110295988): actin-related protein 2/3 complex subunit 4 [K05755]
Arpc5l (110288098): actin-related protein 2/3 complex subunit 5-like protein isoform X1 [K05754]
Arpc5 (110289494): actin-related protein 2/3 complex subunit 5 [K05754]
Actg1 (110304283): actin, cytoplasmic 2 [K05692]
Actb (110295381): actin, cytoplasmic 1 [K05692]
Pfn4 (110307436): profilin-4 [K05759]
Pfn3 (110308017): profilin-3 [K05759]
Pfn2 (110287579): profilin-2 [K05759]
Pfn1 (110305574): profilin-1 [K05759]
115030076: profilin-1-like [K05759]
Pxn (110293855): paxillin isoform X1 [K05760]
Ezr (110312486): ezrin [K08007]
Rdx (110300986): radixin isoform X1 [K05762]
Msn (110286791): moesin [K05763]
Tmsb4x (110286700): thymosin beta-4 [K05764]
Cfl1 (110285390): cofilin-1 [K05765]
Cfl2 (110306732): cofilin-2 [K05765]
Ssh2 (110305902): protein phosphatase Slingshot homolog 2 isoform X2 [K05766; EC 3.1.3.16, 3.1.3.48]
Ssh3 (110285524): protein phosphatase Slingshot homolog 3 isoform X2 [K05766; EC 3.1.3.16, 3.1.3.48]
Ssh1 (110294703): protein phosphatase Slingshot homolog 1 [K05766; EC 3.1.3.16, 3.1.3.48]
Vcl (110309685): vinculin isoform X2 [K05700]
Iqgap1 (110299257): ras GTPase-activating-like protein IQGAP1 isoform X1 [K16848]
Iqgap3 (110290953): ras GTPase-activating-like protein IQGAP3 [K05767]
Iqgap2 (110308367): ras GTPase-activating-like protein IQGAP2 [K05767]
Scin (110306680): adseverin [K05768]
Gsn (110290215): gelsolin isoform X1 [K05768]
Actn4 (110298906): alpha-actinin-4 isoform X1 [K05699]
Actn1 (110306555): alpha-actinin-1 [K05699]
Apc (110284455): adenomatous polyposis coli protein isoform X4 [K02085]
Apc2 (110303367): adenomatous polyposis coli protein 2 isoform X2 [K02085]
Spata13 (110309852): spermatogenesis-associated protein 13 isoform X3 [K05769]
Arhgef4 (110304799): rho guanine nucleotide exchange factor 4 isoform X1 [K05769]

## Compounds on the reference map, across all species
1-Acyl-sn-glycerol 3-phosphate; Acetylcholine; 1-Phosphatidyl-D-myo-inositol 4,5-bisphosphate; Phosphatidylinositol-3,4,5-trisphosphate; 1-Phosphatidyl-1D-myo-inositol 3,4-bisphosphate

Name of this pathway: Regulation of actin cytoskeleton - Mus caroli (Ryukyu mouse)
KEGG pathway mcal04810
Class: Cellular Processes > Cell motility

## Related pathways
MAPK signaling pathway; Focal adhesion; Adherens junction
